One subsystem of EMBL GEMs Corynebacterium genitalium ATCC 33030, a genome-scale metabolic model of Corynebacterium genitalium ATCC 33030: 5 reactions and 1 gene.
The model file names no subsystems; reactions are grouped by the subsystem or pathway that their identifiers have in BiGG, VMH, KEGG or MetaCyc, so a group may be only a fragment of its pathway.

- ATP + CoA + 4 H+ + Benzoate => AMP + Diphosphate + Benzoyl-CoA in the cytosol. Benzoate CoA ligase (EC 6.2.1.25), encoded by WP_005287131.1.
- CoA + 4 H+ + O-Succinylbenzoyl-CoA <=> Succinyl-CoA + Benzoyl-CoA in the cytosol. Benzoylsuccinyl-CoA thiolase, no gene assigned.
- 4 H+ + Succinyl-CoA + Benzoate <=> Succinate + Benzoyl-CoA in the cytosol. Succinyl:benzoate CoA transferase, no gene assigned.
- 4-Hydroxybenzoate + Succinyl-CoA <=> Succinate + 4 hydroxybenoyl CoA in the cytosol. Succinyl:4-hydroxybenzoate CoA transferase, no gene assigned.
- 4-Hydroxybenzoate + ATP + CoA => AMP + Diphosphate + 4 hydroxybenoyl CoA in the cytosol. 4-hydroxybenzoate--coenzyme A ligase (EC 6.2.1.27), encoded by WP_005287131.1.

Subsystem: Aromatic Compound degradation